EMBL GEMs Pseudorhodobacter aquimaris KCTC 23043: Fatty Acid Degradation
Organism: Pseudorhodobacter aquimaris KCTC 23043
3 reactions and 6 genes.
The model file names no subsystems; reactions are grouped by the subsystem or pathway that their identifiers have in BiGG, VMH, KEGG or MetaCyc, so a group may be only a fragment of its pathway.

reaction | equation | compartment | EC | gene rule | PMID
ACOAD1: Acyl-CoA dehydrogenase (butanoyl-CoA) | Crotonoyl-CoA + H+ + NADH -> Butanoyl-CoA + NAD+ | cytosol | 1.3.99.2 | WP_050525777.1 or WP_050527724.1 | -
ACOAD2: Acyl-CoA dehydrogenase (hexanoyl-CoA) | H+ + Trans-Hex-2-enoyl-CoA + NADH -> Hexanoyl-CoA (n-C6:0CoA) + NAD+ | cytosol | 1.3.1.44 | WP_050527724.1 | -
FACOAL140: Fatty acid  CoA ligase  tetradecanoate | ATP + CoA + Tetradecanoate (n-C14:0) -> AMP + Diphosphate + Tetradecanoyl-CoA (n-C14:0CoA) | cytosol | - | WP_050527691.1 or WP_083444886.1 or WP_083445016.1 or WP_083445058.1 | -